Organism: Pseudonocardia kunmingensis. Proteins placed by automatic annotation (unreviewed entries).

Sub-pathway: L-glutamate from L-proline
Step 1 of 2: proline dehydrogenase (EC 1.5.5.2). Genes: FB558_1411 (A0A543DZ79)
  L-proline + a quinone = (S)-1-pyrroline-5-carboxylate + a quinol + H(+) [RHEA:23784]
Step 2 of 2: L-glutamate gamma-semialdehyde dehydrogenase (EC 1.2.1.88). Genes: FB558_1420 (A0A543DZ81)
  L-glutamate 5-semialdehyde + NAD(+) + H2O = L-glutamate + NADH + 2 H(+) [RHEA:30235]

Pathway: L-proline degradation into L-glutamate (amino-acid degradation) in Pseudonocardia kunmingensis.
